Organism: Epilithonimonas zeae. Proteins placed by automatic annotation (unreviewed entries).

Sub-pathway: UDP-alpha-D-glucuronate from UDP-alpha-D-glucose
Step 1 of 1: UDP-glucose 6-dehydrogenase (EC 1.1.1.22). Genes: SAMN05444409_2991 (A0A1N6ITU7)
  UDP-alpha-D-glucose + 2 NAD(+) + H2O = UDP-alpha-D-glucuronate + 2 NADH + 3 H(+) [RHEA:23596]

Pathway: UDP-alpha-D-glucuronate biosynthesis (nucleotide-sugar biosynthesis) in Epilithonimonas zeae.
